EMBL GEMs Mycobacterium salmoniphilum D16Q15: Reactions with no subsystem
Organism: Mycobacterium salmoniphilum D16Q15
22 reactions and 14 genes.

reaction | equation | compartment | EC | gene rule | PMID
ASR2: Arsenate reductase (thioredoxin) | Arsenate + Reduced thioredoxin => Arsenite + H2O + Oxidized thioredoxin | cytosol | 1.20.4.4 | WP_078327163.1 | -
CMLDC: 4 carboxymuconolactone decarboxylase | 4-Carboxymuconolactone => CO2 + H+ + 5-Oxo-4,5-dihydrofuran-2-acetate | cytosol | 4.1.1.44 | WP_078325136.1 | -
CYSTS_2: Cystathionine b synthase | L-Homocysteine + L-Serine => H2O + L Cystathionine | cytosol | - | - | -
CYSTGL_1: Cystathionine g lyase | H2O + L Cystathionine => 2-Oxobutanoate + L-Cysteine + Ammonium | cytosol | - | WP_078323981.1 | -
CYSLY3: Cysteine lyase (nadph) | L-Cysteine + H+ + NADPH => L-Alanine + Hydrogen sulfide + NADP+ | cytosol | - | WP_078324374.1 | -
Growth: Biomass reaction | 0.000215957 10-Formyltetrahydrofolate + 0.497466 L-Alanine + 0.000215957 S-Adenosyl-L-methionine + 0.286451 L-Arginine + 0.233442 L-Asparagine + 0.233442 L-Aspartate + 52.4155 ATP + 0.00504062 Calcium + 0.00504062 Chloride + 0.000557809 CoA + 9.68419e-05 Co2+ + 0.129292 CTP + 0.000686609 Cu2+ + 0.0886878 L-Cysteine + 0.0253397 DATP + 0.0261638 DCTP + 0.0261638 DGTP + 0.0253397 DTTP + 0.000215957 FAD + 0.00650293 Fe2+ + 0.00756142 Fe3+ + 0.254849 L-Glutamine + 0.254849 L-Glutamate + 0.59329 Glycine + 0.208303 GTP + 47.0666 H2O + 0.0917461 L-Histidine + 0.281354 L-Isoleucine + 0.189029 Potassium + 0.436303 L-Leucine + 0.332324 L-Lysine + 0.148832 L-Methionine + 0.00840103 Magnesium + 0.000215957 5,10-Methylenetetrahydrofolate + 0.000669178 Mn2+ + 9.68419e-05 Menaquinol 8 + 0.00177318 NAD+ + 0.000432883 NADP+ + 0.179414 L-Phenylalanine + 0.214074 L-Proline + 0.000215957 Pyridoxal 5'-phosphate + 0.000215957 Riboflavin + 0.208977 L-Serine + 0.004201 Sulfate + 0.000215957 5,6,7,8-Tetrahydrofolate + 0.000215957 Thiamine diphosphate + 0.245675 L-Threonine + 0.0550478 L-Tryptophan + 0.133541 L-Tyrosine + 0.0968419 Undecaprenyl-diphospho-N-acetylmuramoyl-(N-acetylglucosamine)-L-ala-D-glu-meso-2,6-diaminopimeloyl-D-ala-D-ala + 0.139553 UTP + 0.409798 L-Valine + 0.000330231 Zinc => 52.2462 ADP + 52.2462 H+ + 52.242 Phosphate + 0.749462 Diphosphate | cytosol | - | - | -
SCYSSL_1: SCYSSL | 2 Reduced glutathione + S-Sulfo-L-cysteine <=> L-Cysteine + Oxidized glutathione + H+ + Sulfite | cytosol | - | - | -
ECOAH5_2: 3 hydroxyacyl CoA dehydratase  3 hydroxydodecanoyl CoA | (S)-3-Hydroxydodecanoyl-CoA <=> H2O + Trans Dodec 2 enoyl CoA | cytosol | - | DSM43276_RS03475 | -
HACD1_2: 3 hydroxyacyl CoA dehydrogenase  acetoacetyl CoA | Acetoacetyl-CoA + H+ + NADH <=> NAD+ + S 3 Hydroxybutyryl CoA | cytosol | - | WP_078327154.1 | -
ECOAH1_2: 3 hydroxyacyl CoA dehydratase  3 hydroxybutanoyl CoA | S 3 Hydroxybutyryl CoA <=> Crotonoyl-CoA + H2O | cytosol | - | DSM43276_RS03475 | -
KARA1i: Acetohydroxy acid isomeroreductase | (S)-2-Acetolactate + H+ + NADPH => (R)-2,3-Dihydroxy-3-methylbutanoate + NADP+ | cytosol | 1.1.1.86 | WP_078287464.1 | -
KAT2: 3-ketoacyl-CoA thiolase | 3-Oxohexanoyl-CoA + CoA => Acetyl-CoA + Butanoyl-CoA | cytosol | 2.3.1.9 | WP_078323836.1 or WP_078324995.1 | -
KAT3: 3-ketoacyl-CoA thiolase | 3-Oxooctanoyl-CoA + CoA => Acetyl-CoA + Hexanoyl-CoA (n-C6:0CoA) | cytosol | 2.3.1.9 | WP_078323836.1 or WP_078324995.1 | -
KAT4: 3-ketoacyl-CoA thiolase | 3-Oxodecanoyl-CoA + CoA => Acetyl-CoA + Octanoyl-CoA (n-C8:0CoA) | cytosol | 2.3.1.9 | WP_078323836.1 or WP_078324995.1 | -
KAT5: 3-ketoacyl-CoA thiolase | 3-Oxododecanoyl-CoA + CoA => Acetyl-CoA + Decanoyl-CoA (n-C10:0CoA) | cytosol | 2.3.1.9 | WP_078323836.1 or WP_078324995.1 | -
KAT6: 3-ketoacyl-CoA thiolase | 3-Oxotetradecanoyl-CoA + CoA => Acetyl-CoA + Dodecanoyl-CoA (n-C12:0CoA) | cytosol | 2.3.1.9 | WP_078323836.1 or WP_078324995.1 | -
KAT7: 3-ketoacyl-CoA thiolase | 3-Oxohexadecanoyl-CoA + CoA => Acetyl-CoA + Tetradecanoyl-CoA (n-C14:0CoA) | cytosol | 2.3.1.9 | WP_078323836.1 or WP_078324995.1 | -
NCTPPRT: Nicotinate phosphoribosyltransferase | Nicotinate D-ribonucleotide + Diphosphate <=> H+ + Nicotinate + 5-Phospho-alpha-D-ribose 1-diphosphate | cytosol | - | WP_078325587.1 | -
OP4ENH3 | H2O + 2-Oxopent-4-enoate => 4-Hydroxy-2-oxopentanoate | cytosol | 4.2.1.80 | WP_078324698.1 | -
PGM_1: Phosphoglycerate mutase | 3-Phospho-D-glycerate <=> D-Glycerate 2-phosphate | cytosol | 5.4.2.12 | WP_078298493.1 | -
PPGKr | D-Glucose 6-phosphate + H2O => D-Glucose + Phosphate | cytosol | 3.1.3.9 | WP_078326642.1 | -
PPTHpp: Phosphonate hydrogenase (periplasm) | H2O + Phosphonate => H2 + Phosphate | periplasm | - | WP_078324168.1 | -